Tetrahydrofolate interconversion in Planktothrix agardhii NIVA-CYA 126/8

Class: One-carbon metabolism. Proteins placed by automatic annotation (unreviewed entries).

Member: glycine hydroxymethyltransferase (EC 2.1.2.1). Genes: glyA (A19Y_1981, A0A073CGC4)
  (6R)-5,10-methylene-5,6,7,8-tetrahydrofolate + glycine + H2O = (6S)-5,6,7,8-tetrahydrofolate + L-serine [RHEA:15481]
Member: methylenetetrahydrofolate reductase (NADH) (EC 1.5.1.54); methylenetetrahydrofolate reductase [NAD(P)H] (EC 1.5.1.20). Genes: A19Y_0711 (A0A073CCQ2)
  (6S)-5-methyl-5,6,7,8-tetrahydrofolate + NAD(+) = (6R)-5,10-methylene-5,6,7,8-tetrahydrofolate + NADH + H(+) [RHEA:19821]
Member: methylenetetrahydrofolate dehydrogenase (NADP(+)) (EC 1.5.1.5); methenyltetrahydrofolate cyclohydrolase (EC 3.5.4.9). Genes: folD (A19Y_3271, A0A073CIC7)
  (6R)-5,10-methylene-5,6,7,8-tetrahydrofolate + NADP(+) = (6R)-5,10-methenyltetrahydrofolate + NADPH [RHEA:22812]
  (6R)-5,10-methenyltetrahydrofolate + H2O = (6R)-10-formyltetrahydrofolate + H(+) [RHEA:23700]
